Urate degradation in Mangrovicoccus algicola

Class: Purine metabolism. Proteins placed by automatic annotation (unreviewed entries).

Other members. Genes: puuE (ICN82_00270, A0A8J6YP03)
